Organism: Streptomyces aquilus. Proteins placed by automatic annotation (unreviewed entries).

Sub-pathway: UDP-alpha-D-glucuronate from UDP-alpha-D-glucose
Step 1 of 1: UDP-glucose 6-dehydrogenase (EC 1.1.1.22). Genes: EJC51_20815 (A0A3S9I1R9)
  UDP-alpha-D-glucose + 2 NAD(+) + H2O = UDP-alpha-D-glucuronate + 2 NADH + 3 H(+) [RHEA:23596]

Pathway: UDP-alpha-D-glucuronate biosynthesis (nucleotide-sugar biosynthesis) in Streptomyces aquilus.
